MapMan bin: Cell cycle organisation > cell cycle control > cyclin-dependent regulation > cyclin-dependent protein kinase complex > catalytic component CDKE
Species: Carica papaya
Database: MapMan bin assignment (PLAZA 5.0)
Identifier: 13.1.1.2.5
Parent bin: Cell cycle organisation > cell cycle control > cyclin-dependent regulation > cyclin-dependent protein kinase complex

Genes assigned to this bin (1):
- Cpa.g.sc1878.1
